ADP-L-glycero-beta-D-manno-heptose biosynthesis in Achromobacter insolitus

Class: Nucleotide-sugar biosynthesis. Proteins placed by automatic annotation (unreviewed entries).

Sub-pathway: ADP-L-glycero-beta-D-manno-heptose from D-glycero-beta-D-manno-heptose 7-phosphate
Step 4 of 4: ADP-glyceromanno-heptose 6-epimerase (EC 5.1.3.20). Genes: hldD (LMG6000_05486, A0A6S7F8Y5)
  ADP-D-glycero-beta-D-manno-heptose = ADP-L-glycero-beta-D-manno-heptose [RHEA:17577]
